Organism: Citrus clementina
Source: MapMan bin assignment (PLAZA 5.0)

Genes assigned to this bin (1):
- LOC18036058 (nuclear pore complex protein NUP35)

MapMan bin: Protein translocation > nucleus > nucleocytoplasmic transport > nuclear pore complex (NPC) > central subcomplex > nucleoporin (NUP35)
Identifier: 23.5.1.1.6.5
Parent bin: Protein translocation > nucleus > nucleocytoplasmic transport > nuclear pore complex (NPC) > central subcomplex
